One subsystem of AGORA2 Clostridium baratii 796 15, a genome-scale metabolic model of Clostridium baratii 796 15, version 2.01: 11 reactions and 8 genes.

1. DCMP Deaminase, EC 3.5.4.12
   dCMP + Water + proton ⇌ dUMP + Ammonium  (cytosol)
   Genes: A1M12_RS03680

2. Deoxycytidine Deaminase, EC 3.5.4.5
   Deoxycytidine + Water + proton → Deoxyuridine + Ammonium  (cytosol)
   Genes: A1M12_RS10325

3. Dihydropyrimidinase (5, 6-Dihydrouracil), EC 3.5.2.2
   5,6-dihydrouracil + Water → N-carbamoyl-beta-alaninate + proton  (cytosol)
   Genes: A1M12_RS10865

4. Dihydropyrimidinase (Dihydrothymine), EC 3.5.2.2
   5,6-dihydrothymine + Water → 3-Ureidoisobutyrate + proton  (cytosol)
   Genes: A1M12_RS10865

5. Dihydrouracil Dehydrogenase (NADP), EC 1.3.1.2
   5,6-dihydrouracil + Nicotinamide adenine dinucleotide phosphate ⇌ proton + Nicotinamide adenine dinucleotide phosphate - reduced + uracil  (cytosol)
   Genes: A1M12_RS06515

6. Pyrimidine-Nucleoside Phosphorylase (Uracil), EC 2.4.2.2, 2.4.2.3
   hydrogenphosphate + Uridine ⇌ alpha-D-Ribose 1-phosphate + uracil  (cytosol)
   Genes: A1M12_RS08290 or A1M12_RS13735

7. pyrimidine nucleoside phosphorylase cytosine, EC 2.4.2.2
   cytosine + alpha-D-Ribose 1-phosphate ⇌ Cytidine + hydrogenphosphate  (cytosol)
   Genes: A1M12_RS08290

8. Cytidine Deaminase, EC 3.5.4.5
   Cytidine + Water + proton → Ammonium + Uridine  (cytosol)
   Genes: A1M12_RS10325

9. Dihydrothymin Dehydrogenase (NADP), EC 1.3.1.2
   5,6-dihydrothymine + Nicotinamide adenine dinucleotide phosphate ⇌ proton + Nicotinamide adenine dinucleotide phosphate - reduced + Thymine  (cytosol)
   Genes: A1M12_RS06515

10. DUTP Diphosphatase, EC 3.6.1.-, 3.6.1.23, 3.6.1.9
   dUTP + Water → dUMP + proton + Diphosphate  (cytosol)
   Genes: A1M12_RS14380

11. P1,P4-Bis(5-nucleosyl)-tetraphosphate nucleotidohydrolase, EC 3.6.1.17
   Water + P1,P4-Bis(5-uridyl) tetraphosphate; UppppU ⇌ 2 proton + UMP + UTP  (cytosol)
   Genes: A1M12_RS14795

Genes: A1M12_RS10325, A1M12_RS03680, A1M12_RS10865, A1M12_RS06515, A1M12_RS14380, A1M12_RS08290, A1M12_RS13735, A1M12_RS14795

Subsystem: Pyrimidine catabolism